# Nucleotide metabolism > purines > catabolism > S-allantoin synthase (TTL)

Organism: Prasinoderma coloniale
Source: MapMan bin assignment (PLAZA 5.0)

Genes assigned to this bin (1):
- PRCOL_00004243

Identifier: 6.1.5.6
Parent bin: Nucleotide metabolism > purines > catabolism
